L-tyrosine biosynthesis in Ogataea arabinofermentans

Class: Amino-acid biosynthesis. Proteins placed by automatic annotation (unreviewed entries).

Sub-pathway: (4-hydroxyphenyl)pyruvate from prephenate (NADP(+) route)
Step 1 of 1: prephenate dehydrogenase (NADP(+)) (EC 1.3.1.13). Genes: CANARDRAFT_26578 (A0A1E4T5Y5)
  prephenate + NADP(+) = 3-(4-hydroxyphenyl)pyruvate + CO2 + NADPH [RHEA:21640]
